Organism: Corynebacterium bovis. Proteins placed by automatic annotation (unreviewed entries).

Sub-pathway: 5-phospho-alpha-D-ribose 1-diphosphate from D-ribose 5-phosphate (route I)
Step 1 of 1: ribose-phosphate diphosphokinase (EC 2.7.6.1). Genes: prs (CXF42_01950, A0A3R8VY78)
  D-ribose 5-phosphate + ATP = 5-phospho-alpha-D-ribose 1-diphosphate + AMP + H(+) [RHEA:15609]

Pathway: 5-phospho-alpha-D-ribose 1-diphosphate biosynthesis (metabolic intermediate biosynthesis) in Corynebacterium bovis.
